2838238.5 (emmamglass/PATHGENN): Lipoic acid metabolism
Organism: Leptospira sp. mild_001
3 reactions and 2 genes.
The model file names no subsystems; reactions are grouped by the subsystem or pathway that their identifiers have in BiGG, VMH, KEGG or MetaCyc, so a group may be only a fragment of its pathway.
Gene identifiers with a prefix, such as lil:LA_1410, appear to be sequence matches in KEGG and can belong to other species.

reaction | equation | compartment | EC | gene rule | PMID
rxn15699_c: ATP:lipoate adenylyltransferase | (R)-Lipoic acid + ATP → PPi + Lipoyl-AMP | cytosol | 2.7.7.63 | lil:LA_1410 | -
rxn07585_c: rxn07585 | Lipoyl-AMP + Apoprotein ⇌ Protein N6-(lipoyl)lysine + AMP + 2 H+ | cytosol | 2.7.7.63 | lil:LA_1410 | -
rxn07580_c: octanoyl-[acp]:protein N6-octanoyltransferase | Apoprotein + Octanoyl-ACP ⇌ Protein N6-(octanoyl)lysine + H+ + ACP | cytosol | 2.3.1.181 | lic:LIC_12072 | -

Genes: lil:LA_1410, lic:LIC_12072